7-cyano-7-deazaguanine biosynthesis in Pontixanthobacter luteolus

Class: Purine metabolism. Proteins placed by automatic annotation (unreviewed entries).

Member: 7-carboxy-7-deazaguanine synthase (EC 4.3.99.3). Genes: queE (GRI43_07790, A0A6I4V5S2)
  6-carboxy-5,6,7,8-tetrahydropterin + H(+) = 7-carboxy-7-carbaguanine + NH4(+) [RHEA:27974]
Member: 7-cyano-7-deazaguanine synthase (EC 6.3.4.20). Genes: queC (GRI43_11750, A0A6I4V199)
  7-carboxy-7-carbaguanine + NH4(+) + 2 ATP = 7-cyano-7-carbaguanine + 2 AMP + 2 diphosphate + 2 H(+) [RHEA:27982]
